DTTP biosynthesis in Bombyx mori

Class: Pyrimidine metabolism. Proteins placed by automatic annotation (unreviewed entries).

Member: thymidylate synthase (EC 2.1.1.45). Genes: Q2F5K4, Q2F5K5
  dUMP + (6R)-5,10-methylene-5,6,7,8-tetrahydrofolate = 7,8-dihydrofolate + dTMP [RHEA:12104]
Other members. Genes: 692978 (A0A8R1XCH7)
